(R)-pantothenate biosynthesis in Achromobacter anxifer

Class: Cofactor biosynthesis. Proteins placed by automatic annotation (unreviewed entries).

Sub-pathway: (R)-pantoate from 3-methyl-2-oxobutanoate
Step 1 of 2: 3-methyl-2-oxobutanoate hydroxymethyltransferase (EC 2.1.2.11). Genes: panB (LMG26858_03036, A0A6S7D456)
  (6R)-5,10-methylene-5,6,7,8-tetrahydrofolate + 3-methyl-2-oxobutanoate + H2O = 2-dehydropantoate + (6S)-5,6,7,8-tetrahydrofolate [RHEA:11824]
Step 2 of 2: 2-dehydropantoate 2-reductase (EC 1.1.1.169). Genes: panE (LMG26858_00387, A0A6S7BZK9), LMG26858_02762 (A0A6S7CZJ3)
  (R)-pantoate + NADP(+) = 2-dehydropantoate + NADPH + H(+) [RHEA:16233]

Sub-pathway: beta-alanine from L-aspartate
Step 1 of 1: aspartate 1-decarboxylase (EC 4.1.1.11). Genes: panD (LMG26858_02580, A0A6S7DNY8)
  L-aspartate + H(+) = beta-alanine + CO2 [RHEA:19497]

Sub-pathway: (R)-pantothenate from (R)-pantoate and beta-alanine
Step 1 of 1: pantoate--beta-alanine ligase (AMP-forming) (EC 6.3.2.1). Genes: panC (LMG26858_06187, A0A6S7EYV3)
  (R)-pantoate + beta-alanine + ATP = (R)-pantothenate + AMP + diphosphate + H(+) [RHEA:10912]
